Gut microbiome atlas model msp_0926: beta-Alanine metabolism
Organism: unclassified Dialister (metagenomic species pangenome msp_0926)
4 reactions.
The model file names no subsystems; reactions are grouped by the subsystem or pathway that their identifiers have in BiGG, VMH, KEGG or MetaCyc, so a group may be only a fragment of its pathway.

- L-Aspartate + H+ → CO2 + beta-Alanine in the cytosol. L-Aspartate 1-carboxy-lyase (EC 4.1.1.11, 4.1.1.15), no gene assigned.
- ATP + beta-Alanine + Pantoate → PPi + AMP + PAN in the cytosol. (R)-Pantoate:beta-alanine ligase (AMP-forming) (EC 6.3.2.1), no gene assigned.
- H2O + NAD + 3-Aminopropanal → NADH + 2 H+ + beta-Alanine in the cytosol. beta-Aminopropion aldehyde:NAD+ oxidoreductase (EC 1.2.1.3), no gene assigned.
- Acrylyl-CoA + FADH2 → FAD + Propionyl-CoA in the cytosol. Propanoyl-CoA:(acceptor) 2,3-oxidoreductase (EC 1.3.99.3), no gene assigned.